# Other glycan degradation - Acetobacter ascendens
KEGG pathway aasc00511
Organism: Acetobacter ascendens (Prokaryotes > Bacteria > Alphaproteobacteria > Acetobacter)
Derived from the reference map by orthology, which does not show that the pathway is active here.
Class: Metabolism > Glycan biosynthesis and metabolism

## Genes
* A4S02_10035: beta-N-acetylhexosaminidase [K12373; EC 3.2.1.52]
